Aromatic Compound degradation in Antarctobacter heliothermus DSM 11445
Subsystem of EMBL GEMs Antarctobacter heliothermus DSM 11445, a genome-scale metabolic model of Antarctobacter heliothermus DSM 11445. It holds 6 reactions and 2 genes.
The model file names no subsystems; reactions are grouped by the subsystem or pathway that their identifiers have in BiGG, VMH, KEGG or MetaCyc, so a group may be only a fragment of its pathway.

reaction | equation | compartment | EC | gene rule | PMID
BSCT: Benzoylsuccinyl-CoA thiolase | CoA + 4 H+ + O-Succinylbenzoyl-CoA <=> Succinyl-CoA + Benzoyl-CoA | cytosol | - | - | -
SUCBZT2: Succinyl:4-hydroxybenzoate CoA transferase | 4-Hydroxybenzoate + Succinyl-CoA <=> Succinate + 4 hydroxybenoyl CoA | cytosol | - | - | -
BZDH: Benzaldehyde dehydrogenase | H2O + NAD+ + Benzaldehyde => 2 H+ + NADH + Benzoate | cytosol | 1.2.1.29 | WP_089278492.1 | -
BCOALIG: Benzoate CoA ligase | ATP + CoA + 4 H+ + Benzoate => AMP + Diphosphate + Benzoyl-CoA | cytosol | 6.2.1.25 | WP_089276880.1 | -
VNDH_2: VNDH 2 | H2O + NAD+ + 4-Hydroxybenzaldehyde => 4-Hydroxybenzoate + 2 H+ + NADH | cytosol | 1.2.1.64 | WP_089278492.1 | -
BCOALIG2: 4-hydroxybenzoate--coenzyme A ligase | 4-Hydroxybenzoate + ATP + CoA => AMP + Diphosphate + 4 hydroxybenoyl CoA | cytosol | 6.2.1.27 | WP_089276880.1 | -